One subsystem of 9913 (GEMsforTrophicLevels), a genome-scale metabolic model of Bos taurus: 549 reactions and 68 genes (part 1 of 3).

1. uptake of 1-OH-midazolam-glucuronide into hepatocytes
   1'-OH-midazolam-glucuronide [extracellular] <=> 1'-OH-midazolam-glucuronide [cytosol]
   Evidence: PMID 17498391

2. 1HMDGLUCitr
   1'-OH-midazolam-glucuronide [endoplasmic reticulum] <=> 1'-OH-midazolam-glucuronide [cytosol]

3. beta oxidation of 3-S-hydroxy-pravastatin-CoA to tatranor-CoA derivative in hepatocytes, mitochondria, EC 1.3.99.-, 4.2.1.17, 1.1.1.211, 2.3.1.16
   2 CoA + 2 FAD + 2 H2O + 2 NAD+ + 3'-S-hydroxy-pravastatin-CoA => 2 acetyl-CoA + 2 FADH2 + 2 H+ + 2 NADH + O2 + 3'-S-hydroxy-pravastatin-tetranor-CoA  (mitochondria)
   Genes: ACADVL or HADHB or HADHA
   Evidence: PMID 1680649

4. 3HPVSTETCOAitm
   3'-S-hydroxy-pravastatin-tetranor-CoA [mitochondria] <=> 3'-S-hydroxy-pravastatin-tetranor-CoA [cytosol]

5. 3HPVSTETCOAitx
   3'-S-hydroxy-pravastatin-tetranor-CoA [peroxisome] <=> 3'-S-hydroxy-pravastatin-tetranor-CoA [cytosol]

6. 3HPVSTEThc
   H2O + 3'-S-hydroxy-pravastatin-tetranor-CoA => CoA + H+ + 3'-S-hydroxy-pravastatin-tetranor  (cytosol)

7. efflux of 3-S-hydroxy-pravastatin-tetranor into bile
   ATP [cytosol] + H2O [cytosol] + 3'-S-hydroxy-pravastatin-tetranor [cytosol] => ADP [cytosol] + H+ [cytosol] + Pi [cytosol] + 3'-S-hydroxy-pravastatin-tetranor [extracellular]
   Genes: ABCC2 or ABCG2 or ABCB11
   Evidence: PMID 16714062, 17177112

8. exit of 3-S-hydroxy-pravastatin-tetranor into hepatic vein
   3'-S-hydroxy-pravastatin-tetranor [cytosol] <=> 3'-S-hydroxy-pravastatin-tetranor [extracellular]
   Evidence: PMID 1680649, 11192473, 9804052, 16714062, 18563955

9. formation of 3-methoxy-acetaminophen in hepatocytes
   SAM + 3-hydroxy-acetaminophen => H+ + SAH + 3-methoxy-acetaminophen  (cytosol)
   Evidence: PMID 6705983, 3936286, 12418493

10. sulphation of 3-methoxy-acetaminophen in hepatocytes
   PAPS + SAH + 3-methoxy-acetaminophen => PAP + SAM + sulphate-conjugate-3-methoxy-acetaminophen  (cytosol)
   Evidence: PMID 1026559, 11215692

11. PAPitr
   PAP [endoplasmic reticulum] <=> PAP [cytosol]

12. efflux of sulphate-conjugate-3-methoxy-acetaminophen into hepatic vein
   ATP [cytosol] + H2O [cytosol] + sulphate-conjugate-3-methoxy-acetaminophen [cytosol] => ADP [cytosol] + H+ [cytosol] + Pi [cytosol] + sulphate-conjugate-3-methoxy-acetaminophen [extracellular]
   Evidence: PMID 1026559, 11215692

13. 3MEACMPitr
   3-methoxy-acetaminophen [cytosol] <=> 3-methoxy-acetaminophen [endoplasmic reticulum]

14. glucuronidation of 3-methoxy-acetaminophen in hepatocytes, EC 2.4.1.17
   SAH + UDP-glucuronate + 3-methoxy-acetaminophen => SAM + UDP + glucuronide-conjugate of 3-methoxy-acetaminophen  (endoplasmic reticulum)
   Genes: ENSBTAG00000026181
   Evidence: PMID 1026559, 11215692

15. GLC3MEACPitr
   glucuronide-conjugate of 3-methoxy-acetaminophen [cytosol] <=> glucuronide-conjugate of 3-methoxy-acetaminophen [endoplasmic reticulum]

16. efflux of 3-OH-acetaminophen into hepatic vein
   ATP [cytosol] + H2O [cytosol] + 3-hydroxy-acetaminophen [cytosol] => ADP [cytosol] + H+ [cytosol] + Pi [cytosol] + 3-hydroxy-acetaminophen [extracellular]
   Evidence: PMID 1026559, 11215692

17. oxidation of 3-alpha-iso-pravastatin to 5,6-epoxy-3-alpha-iso-pravastatin in hepatocytes, EC 1.14.13.-
   H+ + NADPH + O2 + 3-alpha-iso-pravastatin => H2O + NADP+ + 5,6-epoxy-3-alpha-iso-pravastatin  (endoplasmic reticulum)
   Genes: CYP3A28 or ENSBTAG00000052665 or ENSBTAG00000053645 or ENSBTAG00000054260
   Evidence: PMID 9929499, 1680649, 9804052, 11192474

18. 56EPPVSitr
   5,6-epoxy-3-alpha-iso-pravastatin [endoplasmic reticulum] <=> 5,6-epoxy-3-alpha-iso-pravastatin [cytosol]

19. efflux of 5,6-epoxy-3-alpha-iso-pravastatin into bile
   ATP [cytosol] + H2O [cytosol] + 5,6-epoxy-3-alpha-iso-pravastatin [cytosol] => ADP [cytosol] + H+ [cytosol] + Pi [cytosol] + 5,6-epoxy-3-alpha-iso-pravastatin [extracellular]
   Genes: ABCC2 or ABCG2 or ABCB11
   Evidence: PMID 16714062, 17177112

20. exit of 5,6-epoxy-3-alpha-iso-pravastatin into hepatic vein
   5,6-epoxy-3-alpha-iso-pravastatin [cytosol] <=> 5,6-epoxy-3-alpha-iso-pravastatin [extracellular]
   Evidence: PMID 1680649, 11192473, 9804052, 16714062, 18563955

21. exit of 5-hydroxy-fluvastatin-glucuronide into hepatic vein for excretion in urine
   5-hydroxy-fluvastatin-glucuronide [cytosol] <=> 5-hydroxy-fluvastatin-glucuronide [extracellular]
   Evidence: PMID 8104114, 11368292

22. conversion of 6-beta-carboxy simvastatin lactone to acid form, EC 3.1.1.2
   H2O + 6'-beta-carboxy-simvastatin-lactone form => H+ + 6'-beta-carboxy-simvastatin-acid form  (cytosol)
   Genes: PON3
   Evidence: PMID 1976071, 9321523

23. efflux of 6-beta-carboxy-simvastatin-acid form into bile
   ATP [cytosol] + H2O [cytosol] + 6'-beta-carboxy-simvastatin-acid form [cytosol] => ADP [cytosol] + H+ [cytosol] + Pi [cytosol] + 6'-beta-carboxy-simvastatin-acid form [extracellular]
   Evidence: PMID 19482594, 16321621, 15497697

24. uptake of 6-beta-hydroxy-lovastatin by hepatocytes
   6'-beta-hydroxy-lovastatin lactone form [extracellular] <=> 6'-beta-hydroxy-lovastatin lactone form [cytosol]
   Evidence: PMID 16714062, 19785645

25. conversion of lactone form of 6-beta-hydroxy-lovastatin to acid form, EC 3.1.1.2
   H2O + 6'-beta-hydroxy-lovastatin lactone form => H+ + 6'-beta-hydroxy-lovastatin-acid form  (cytosol)
   Genes: PON3
   Evidence: PMID 7905377

26. acid catalyzed rearrangement of 6-beta-hydroxy-lovastatin-acid form
   6'-beta-hydroxy-lovastatin-acid form => 3'-hydroxy-iso-delta-4',5'-hydroxy acid form of lovastatin  (cytosol)
   Evidence: PMID 7905377

27. release of 3-hydroxy-iso-delta-4,5-hydroxy acid form of lovastatin into bile
   ATP [cytosol] + H2O [cytosol] + 3'-hydroxy-iso-delta-4',5'-hydroxy acid form of lovastatin [cytosol] => ADP [cytosol] + H+ [cytosol] + Pi [cytosol] + 3'-hydroxy-iso-delta-4',5'-hydroxy acid form of lovastatin [extracellular]
   Genes: ABCB1 or LOC100296627

28. 6HLVSTACIDitr
   6'-beta-hydroxy-lovastatin-acid form [endoplasmic reticulum] <=> 6'-beta-hydroxy-lovastatin-acid form [cytosol]

29. 6HLVSTitr
   6'-beta-hydroxy-lovastatin lactone form [endoplasmic reticulum] <=> 6'-beta-hydroxy-lovastatin lactone form [cytosol]

30. conversion of 6-beta-hydroxy-methyl simvastatin lactone to acid form, EC 3.1.1.2
   H2O + 6'-beta-hydroxy-methyl-simvastatin-lactone form => H+ + 6'-beta-hydroxy-methyl-simvastatin-acid form  (cytosol)
   Genes: PON3
   Evidence: PMID 1976071, 9321523

31. efflux of 6-beta-hydroxy-methyl-simvastatin-acid into bile
   ATP [cytosol] + H2O [cytosol] + 6'-beta-hydroxy-methyl-simvastatin-acid form [cytosol] => ADP [cytosol] + H+ [cytosol] + Pi [cytosol] + 6'-beta-hydroxy-methyl-simvastatin-acid form [extracellular]
   Evidence: PMID 19482594, 16321621, 15497697

32. uptake of 6-exomethylene-lovastatin by hepatocytes
   6'-exomethylene-lovastatin lactone form [extracellular] <=> 6'-exomethylene-lovastatin lactone form [cytosol]
   Evidence: PMID 16714062, 19785645

33. conversion of lactone form of 6-exomethylene-lovastatin to acid form, EC 3.1.1.2
   H2O + 6'-exomethylene-lovastatin lactone form => H+ + 6'-exomethylene-lovastatin-acid form  (cytosol)
   Genes: PON3
   Evidence: PMID 9929499, 15772423, 1929403

34. release of 6-exomethylene-lovastatin-acid form into bile
   ATP [cytosol] + H2O [cytosol] + 6'-exomethylene-lovastatin-acid form [cytosol] => ADP [cytosol] + H+ [cytosol] + Pi [cytosol] + 6'-exomethylene-lovastatin-acid form [extracellular]
   Genes: ABCB1 or LOC100296627

35. 6MELVACIDitr
   6'-exomethylene-lovastatin-acid form [endoplasmic reticulum] <=> 6'-exomethylene-lovastatin-acid form [cytosol]

36. 6MELVSTitr
   6'-exomethylene-lovastatin lactone form [endoplasmic reticulum] <=> 6'-exomethylene-lovastatin lactone form [cytosol]

37. exit of 6-hydroxy-fluvastatin-glucuronide into hepatic vein for excretion in urine
   6-hydroxy-fluvastatin-glucuronide [cytosol] <=> 6-hydroxy-fluvastatin-glucuronide [extracellular]
   Evidence: PMID 8104114, 11368292

38. efflux of 6-hydroxy-fluvastatin into bile for excretion into faeces
   ATP [cytosol] + H2O [cytosol] + 6-hydroxy-fluvastatin [cytosol] => ADP [cytosol] + H+ [cytosol] + Pi [cytosol] + 6-hydroxy-fluvastatin [extracellular]
   Evidence: PMID 16046661, 16026004, 11368292

39. glucuronidation of 7-beta-OH-gliclazide-glucuronide in hepatocytes
   UDP-glucuronate + 7-beta-OH-gliclazide => H+ + UDP + 7-beta-OH-gliclazide-glucuronide  (endoplasmic reticulum)
   Evidence: PMID 3984386

40. 7BHGLZGLCitr
   7-beta-OH-gliclazide-glucuronide [endoplasmic reticulum] <=> 7-beta-OH-gliclazide-glucuronide [cytosol]

41. excretion of 7-beta-OH-gliclazide-glucuronide into bile
   ATP [cytosol] + H2O [cytosol] + 7-beta-OH-gliclazide-glucuronide [cytosol] => ADP [cytosol] + H+ [cytosol] + Pi [cytosol] + 7-beta-OH-gliclazide-glucuronide [extracellular]
   Evidence: PMID 1794262

42. excretion of 7-beta-OH-gliclazide-glucuronide into hepatic vein
   7-beta-OH-gliclazide-glucuronide [cytosol] <=> 7-beta-OH-gliclazide-glucuronide [extracellular]
   Evidence: PMID 8825191

43. oxidation of 3-alpha-iso-pravastatin to 7-hydroxy-3-alpha-iso-pravastatin in hepatocytes, EC 1.14.13.-
   H+ + NADPH + O2 + 3-alpha-iso-pravastatin => H2O + NADP+ + 7-hydroxy-3-alpha-iso-pravastatin  (endoplasmic reticulum)
   Genes: CYP3A28 or ENSBTAG00000052665 or ENSBTAG00000053645 or ENSBTAG00000054260
   Evidence: PMID 9929499, 1680649, 9804052, 11192474

44. 7HPVSitr
   7-hydroxy-3-alpha-iso-pravastatin [endoplasmic reticulum] <=> 7-hydroxy-3-alpha-iso-pravastatin [cytosol]

45. efflux of 7-hydroxy-3-alpha-iso-pravastatin into bile
   ATP [cytosol] + H2O [cytosol] + 7-hydroxy-3-alpha-iso-pravastatin [cytosol] => ADP [cytosol] + H+ [cytosol] + Pi [cytosol] + 7-hydroxy-3-alpha-iso-pravastatin [extracellular]
   Genes: ABCC2 or ABCG2 or ABCB11
   Evidence: PMID 16714062, 17177112

46. exit of 7-hydroxy-3-alpha-iso-pravastatin into hepatic vein
   7-hydroxy-3-alpha-iso-pravastatin [cytosol] <=> 7-hydroxy-3-alpha-iso-pravastatin [extracellular]
   Evidence: PMID 1680649, 11192473, 9804052, 16714062, 18563955

47. uptake of allopurinol by the enterocytes
   H+ [extracellular] + allopurinol [extracellular] => H+ [cytosol] + allopurinol [cytosol]
   Genes: SLC28A3
   Evidence: PMID 17655371

48. oxidation of allopurinol to oxypurinol in hepatocytes, EC 1.17.3.2, 1.2.3.1
   H2O + O2 + allopurinol => H2O2 + oxypurinol  (cytosol)
   Genes: AOX1 or XDH
   Evidence: PMID 17655371

49. conjugation of oxypurinol to oxypurinol-1-riboside
   oxypurinol + udp-ribose => H+ + UDP + oxypurinol-1-riboside  (cytosol)
   Evidence: PMID 17655371

50. release of oxypurinol-1-riboside into hepatic vein
   oxypurinol-1-riboside [cytosol] <=> oxypurinol-1-riboside [extracellular]
   Evidence: PMID 17655371

51. conjugation of oxypurinol to oxypurinol-7-riboside
   oxypurinol + udp-ribose => H+ + UDP + oxypurinol-7-riboside  (cytosol)
   Evidence: PMID 17655371

52. release of oxypurinol-7-riboside into hepatic vein
   oxypurinol-7-riboside [cytosol] <=> oxypurinol-7-riboside [extracellular]
   Evidence: PMID 17655371

53. uptake of oxypurinol by hepatocytes
   oxypurinol [extracellular] <=> oxypurinol [cytosol]
   Genes: SLC22A7
   Evidence: PMID 17655371

54. release of oxypurinol into portal blood
   H+ [cytosol] + oxypurinol [cytosol] <=> H+ [extracellular] + oxypurinol [extracellular]
   Evidence: PMID 17655371

55. uptake of allopurinol by the hepatocytes
   allopurinol [extracellular] <=> allopurinol [cytosol]
   Genes: SLC22A7
   Evidence: PMID 17655371

56. uptake of allopurinol by the enterocytes
   Na+ [extracellular] + allopurinol [extracellular] => Na+ [cytosol] + allopurinol [cytosol]
   Genes: SLC28A2 or SLC28A3 or SLC28A1
   Evidence: PMID 14625347, 17722647

57. efflux of AM1Ac-cyclosporine into hepatic vein
   AM1Ac (cyclosporine) [cytosol] <=> AM1Ac (cyclosporine) [extracellular]
   Evidence: PMID 1788988, 8361996, 8595701, 3276417

58. efflux of AM1c-glucuronide into bile
   ATP [cytosol] + H2O [cytosol] + AM1c-glucuronide (cyclosporine) [cytosol] => ADP [cytosol] + H+ [cytosol] + Pi [cytosol] + AM1c-glucuronide (cyclosporine) [extracellular]
   Evidence: PMID 8361996, 8595701, 3276417, 1788988

59. spontaneous conversion of atorvastatin ether glucuronide (G1) to atorvastatin-acid
   2 H2O + atorvastatin-ether-glucuronide -G1 => 2 glucuronate + atorvastatin-acid  (endoplasmic reticulum)
   Evidence: PMID 17470524

60. oxidation of atorvastatin acid to 2-hydroxy-atorvastatin-acid in hepatocytes, EC 1.14.13.-, 1.14.14.1
   H+ + NADPH + O2 + atorvastatin-acid => H2O + NADP+ + 2-hydroxy-atorvastatin-acid / ortho-hydroxy-atorvastatin acid  (endoplasmic reticulum)
   Genes: CYP3A28 or ENSBTAG00000052665 or ENSBTAG00000053645 or ENSBTAG00000054260
   Evidence: PMID 14531725, 9804052, 12036392, 15998357, 16388406, 18720283

61. 2HATVACIDitr
   2-hydroxy-atorvastatin-acid / ortho-hydroxy-atorvastatin acid [endoplasmic reticulum] <=> 2-hydroxy-atorvastatin-acid / ortho-hydroxy-atorvastatin acid [cytosol]

62. conversion of 2-hydroxy-atorvastatin-acid to its lactone form in hepatocytes
   ATP + 2-hydroxy-atorvastatin-acid / ortho-hydroxy-atorvastatin acid => AMP + PPi + 2-hydroxy-atorvastatin-lactone / ortho-hydroxy-atorvastatin lactone  (cytosol)
   Evidence: PMID 11038166, 14531725, 11950779

63. conversion of 2-hydroxy-atorvastatin-lactone to its acid form in hepatocytes, EC 3.1.1.2
   H2O + 2-hydroxy-atorvastatin-lactone / ortho-hydroxy-atorvastatin lactone => H+ + 2-hydroxy-atorvastatin-acid / ortho-hydroxy-atorvastatin acid  (cytosol)
   Genes: PON3
   Evidence: PMID 11038166, 14531725, 11950779

64. efflux of 2-hydroxy-atorvastatin-acid into bile
   ATP [cytosol] + H2O [cytosol] + 2-hydroxy-atorvastatin-acid / ortho-hydroxy-atorvastatin acid [cytosol] => ADP [cytosol] + H+ [cytosol] + Pi [cytosol] + 2-hydroxy-atorvastatin-acid / ortho-hydroxy-atorvastatin acid [extracellular]
   Genes: ABCB1 or ABCC2 or LOC100296627
   Evidence: PMID 17470524, 16258024

65. efflux of 2-hydroxy-atorvastatin-acid into portal blood
   2-hydroxy-atorvastatin-acid / ortho-hydroxy-atorvastatin acid [cytosol] <=> 2-hydroxy-atorvastatin-acid / ortho-hydroxy-atorvastatin acid [extracellular]
   Evidence: PMID 14531725, 9804052, 12036392, 18720283

66. uptake of 2-hydroxy-atorvastatin-acid into hepatocytes
   HCO3- [cytosol] + 2-hydroxy-atorvastatin-acid / ortho-hydroxy-atorvastatin acid [extracellular] <=> HCO3- [extracellular] + 2-hydroxy-atorvastatin-acid / ortho-hydroxy-atorvastatin acid [cytosol]
   Genes: SLCO2B1 or SLCO1B2
   Evidence: PMID 21942630

67. uptake of 2-hydroxy-atorvastatin-lactone into hepatocytes
   HCO3- [cytosol] + 2-hydroxy-atorvastatin-lactone / ortho-hydroxy-atorvastatin lactone [extracellular] <=> HCO3- [extracellular] + 2-hydroxy-atorvastatin-lactone / ortho-hydroxy-atorvastatin lactone [cytosol]
   Genes: SLCO2B1 or SLCO1B2
   Evidence: PMID 21942630

68. efflux of 2-hydroxy-atorvastatin-lactone into bile
   ATP [cytosol] + H2O [cytosol] + 2-hydroxy-atorvastatin-lactone / ortho-hydroxy-atorvastatin lactone [cytosol] => ADP [cytosol] + H+ [cytosol] + Pi [cytosol] + 2-hydroxy-atorvastatin-lactone / ortho-hydroxy-atorvastatin lactone [extracellular]
   Genes: ABCB1 or ABCC2 or LOC100296627
   Evidence: PMID 17470524, 16258024

69. efflux of 2-hydroxy-atorvastatin-lactone into portal blood
   2-hydroxy-atorvastatin-lactone / ortho-hydroxy-atorvastatin lactone [cytosol] <=> 2-hydroxy-atorvastatin-lactone / ortho-hydroxy-atorvastatin lactone [extracellular]
   Evidence: PMID 14531725, 9804052, 12036392, 18720283

70. uptake of 3-alpha-5-beta-dihydroxy pravastatin by hepatocytes
   HCO3- [cytosol] + 3'-alpha,5'beta-dihydroxy-pravastatin / 3'-alpha5'beta6'beta-trihydroxy pravastatin [extracellular] <=> HCO3- [extracellular] + 3'-alpha,5'beta-dihydroxy-pravastatin / 3'-alpha5'beta6'beta-trihydroxy pravastatin [cytosol]
   Genes: SLCO2B1 or SLCO1B2
   Evidence: PMID 17177112

71. 3-alpha-5-beta-dihydroxy pravastatin exit into portal blood
   3'-alpha,5'beta-dihydroxy-pravastatin / 3'-alpha5'beta6'beta-trihydroxy pravastatin [cytosol] <=> 3'-alpha,5'beta-dihydroxy-pravastatin / 3'-alpha5'beta6'beta-trihydroxy pravastatin [extracellular]
   Evidence: PMID 11192473

72. 35DHPVSitr
   3'-alpha,5'beta-dihydroxy-pravastatin / 3'-alpha5'beta6'beta-trihydroxy pravastatin [endoplasmic reticulum] <=> 3'-alpha,5'beta-dihydroxy-pravastatin / 3'-alpha5'beta6'beta-trihydroxy pravastatin [cytosol]

73. uptake of 3-hydroxy pravastatin by hepatocytes
   HCO3- [cytosol] + 3'-S-hydroxy-pravastatin [extracellular] <=> HCO3- [extracellular] + 3'-S-hydroxy-pravastatin [cytosol]
   Genes: SLCO2B1 or SLCO1B2
   Evidence: PMID 17177112

74. efflux of 3-S-hydroxy-pravastatin into bile
   ATP [cytosol] + H2O [cytosol] + 3'-S-hydroxy-pravastatin [cytosol] => ADP [cytosol] + H+ [cytosol] + Pi [cytosol] + 3'-S-hydroxy-pravastatin [extracellular]
   Genes: ABCC2 or ABCG2 or ABCB11
   Evidence: PMID 16714062, 17177112

75. 3-hydroxy pravastatin exit into portal blood
   3'-S-hydroxy-pravastatin [cytosol] <=> 3'-S-hydroxy-pravastatin [extracellular]
   Evidence: PMID 11192473

76. 3HPVSitr
   3'-S-hydroxy-pravastatin [endoplasmic reticulum] <=> 3'-S-hydroxy-pravastatin [cytosol]

77. 3HPVSCOAhc
   ATP + CoA + 3'-S-hydroxy-pravastatin => AMP + PPi + 3'-S-hydroxy-pravastatin-CoA  (cytosol)

78. 3HPVSCOAitm
   3'-S-hydroxy-pravastatin-CoA [mitochondria] <=> 3'-S-hydroxy-pravastatin-CoA [cytosol]

79. 3HPVSCOAitx
   3'-S-hydroxy-pravastatin-CoA [cytosol] <=> 3'-S-hydroxy-pravastatin-CoA [peroxisome]

80. beta oxidation of 3-S-hydroxy-pravastatin-CoA to tetranor-CoA in hepatocytes, peroxisomes, EC 1.3.3.6, 4.2.1.17, 1.1.1.35, 2.3.1.16
   2 CoA + 2 H2O + 2 NAD+ + O2 + 3'-S-hydroxy-pravastatin-CoA => 2 acetyl-CoA + 2 H+ + 2 H2O2 + 2 NADH + 3'-S-hydroxy-pravastatin-tetranor-CoA  (peroxisome)
   Genes: HSD17B4 or ACAA1 or EHHADH or ACOX1
   Evidence: PMID 1680649

81. uptake of 3-alpha-iso-pravastatin by hepatocytes
   HCO3- [cytosol] + 3-alpha-iso-pravastatin [extracellular] <=> HCO3- [extracellular] + 3-alpha-iso-pravastatin [cytosol]
   Genes: SLCO2B1 or SLCO1B2
   Evidence: PMID 17177112

82. efflux of 3-alpha-iso-pravastatin into bile
   ATP [cytosol] + H2O [cytosol] + 3-alpha-iso-pravastatin [cytosol] => ADP [cytosol] + H+ [cytosol] + Pi [cytosol] + 3-alpha-iso-pravastatin [extracellular]
   Genes: ABCC2 or ABCG2 or ABCB11
   Evidence: PMID 16714062, 17177112

83. 3-alpha-iso-pravastatin exit into portal blood
   3-alpha-iso-pravastatin [cytosol] <=> 3-alpha-iso-pravastatin [extracellular]
   Evidence: PMID 11192473

84. 3ISPVSitr
   3-alpha-iso-pravastatin [endoplasmic reticulum] <=> 3-alpha-iso-pravastatin [cytosol]

85. uptake of 4-hydroxy-atorvastatin-acid into hepatocytes
   HCO3- [cytosol] + 4-hydroxy-atorvastatin-acid / para-hydroxy-atorvastatin acid [extracellular] <=> HCO3- [extracellular] + 4-hydroxy-atorvastatin-acid / para-hydroxy-atorvastatin acid [cytosol]
   Genes: SLCO2B1 or SLCO1B2
   Evidence: PMID 21942630

86. efflux of 4-hydroxy-atorvastatin-acid into bile
   ATP [cytosol] + H2O [cytosol] + 4-hydroxy-atorvastatin-acid / para-hydroxy-atorvastatin acid [cytosol] => ADP [cytosol] + H+ [cytosol] + Pi [cytosol] + 4-hydroxy-atorvastatin-acid / para-hydroxy-atorvastatin acid [extracellular]
   Genes: ABCB1 or ABCC2 or LOC100296627
   Evidence: PMID 17470524, 16258024

87. efflux of 4-hydroxy-atorvastatin-acid into portal blood
   4-hydroxy-atorvastatin-acid / para-hydroxy-atorvastatin acid [cytosol] <=> 4-hydroxy-atorvastatin-acid / para-hydroxy-atorvastatin acid [extracellular]
   Evidence: PMID 14531725, 9804052, 12036392, 18720283

88. conversion of 4-hydroxy-atorvastatin-lactone to its acid form in hepatocytes
   ATP + 4-hydroxy-atorvastatin-acid / para-hydroxy-atorvastatin acid => AMP + PPi + 4-hydroxy-atorvastatin-lactone / para-hydroxy-atorvastatin lactone  (cytosol)
   Evidence: PMID 11038166, 14531725, 11950779

89. conversion of 4-hydroxy-atorvastatin-lactone to its acid form in hepatocytes, EC 3.1.1.2
   H2O + 4-hydroxy-atorvastatin-lactone / para-hydroxy-atorvastatin lactone => H+ + 4-hydroxy-atorvastatin-acid / para-hydroxy-atorvastatin acid  (cytosol)
   Genes: PON3
   Evidence: PMID 11038166, 14531725, 11950779

90. 4HATVACIDitr
   4-hydroxy-atorvastatin-acid / para-hydroxy-atorvastatin acid [endoplasmic reticulum] <=> 4-hydroxy-atorvastatin-acid / para-hydroxy-atorvastatin acid [cytosol]

91. efflux of 4-hydroxy-atorvastatin-lactone into bile
   ATP [cytosol] + H2O [cytosol] + 4-hydroxy-atorvastatin-lactone / para-hydroxy-atorvastatin lactone [cytosol] => ADP [cytosol] + H+ [cytosol] + Pi [cytosol] + 4-hydroxy-atorvastatin-lactone / para-hydroxy-atorvastatin lactone [extracellular]
   Genes: ABCB1 or ABCC2 or LOC100296627
   Evidence: PMID 17470524, 16258024

92. efflux of 4-hydroxy-atorvastatin-lactone into portal blood
   4-hydroxy-atorvastatin-lactone / para-hydroxy-atorvastatin lactone [cytosol] <=> 4-hydroxy-atorvastatin-lactone / para-hydroxy-atorvastatin lactone [extracellular]
   Evidence: PMID 14531725, 9804052, 12036392, 18720283

93. uptake of 4-hydroxy-atorvastatin-lactone into hepatocytes
   HCO3- [cytosol] + 4-hydroxy-atorvastatin-lactone / para-hydroxy-atorvastatin lactone [extracellular] <=> HCO3- [extracellular] + 4-hydroxy-atorvastatin-lactone / para-hydroxy-atorvastatin lactone [cytosol]
   Genes: SLCO2B1 or SLCO1B2
   Evidence: PMID 21942630

94. 4HATVLACitr
   4-hydroxy-atorvastatin-lactone / para-hydroxy-atorvastatin lactone [endoplasmic reticulum] <=> 4-hydroxy-atorvastatin-lactone / para-hydroxy-atorvastatin lactone [cytosol]

95. uptake of 6-epi-pravastatin by hepatocytes
   HCO3- [cytosol] + 6-epipravastatin [extracellular] <=> HCO3- [extracellular] + 6-epipravastatin [cytosol]
   Genes: SLCO2B1 or SLCO1B2
   Evidence: PMID 17177112

96. efflux of 6-epipravastatin into bile
   ATP [cytosol] + H2O [cytosol] + 6-epipravastatin [cytosol] => ADP [cytosol] + H+ [cytosol] + Pi [cytosol] + 6-epipravastatin [extracellular]
   Genes: ABCC2 or ABCG2 or ABCB11
   Evidence: PMID 16714062, 17177112

97. 6-epi-pravastatin exit into portal blood
   6-epipravastatin [cytosol] <=> 6-epipravastatin [extracellular]
   Evidence: PMID 11192473

98. uptake of atorvastatin by enterocytes
   HCO3- [cytosol] + atorvastatin-acid [extracellular] <=> HCO3- [extracellular] + atorvastatin-acid [cytosol]
   Genes: SLCO2B1
   Evidence: PMID 21710988

99. uptake of atorvastatin by enterocytes by MCT1
   H+ [extracellular] + atorvastatin-acid [extracellular] <=> H+ [cytosol] + atorvastatin-acid [cytosol]
   Genes: SLC16A1 or LOC509911
   Evidence: PMID 10751037, 14695265, 9639576

100. passive diffusion of atorvastatin into enterocytes
   atorvastatin-acid [extracellular] <=> atorvastatin-acid [cytosol]
   Evidence: PMID 21710988, 14531725

101. efflux of atorvastatin acid by P-gp from the enterocytes into lumen, EC 3.6.3.44
   ATP [cytosol] + H2O [cytosol] + atorvastatin-acid [cytosol] => ADP [cytosol] + H+ [cytosol] + Pi [cytosol] + atorvastatin-acid [extracellular]
   Genes: ABCB1 or LOC100296627
   Evidence: PMID 10751037, 15616150

102. lactonization of atorvastatin in hepatocytes
   ATP + atorvastatin-acid => AMP + PPi + atorvastatin-lactone  (cytosol)
   Evidence: PMID 11038166, 14531725, 11950779

103. conversion of lactone to acid form of atorvastatin in hepatocytes, EC 3.1.1.2
   H2O + atorvastatin-lactone => H+ + atorvastatin-acid  (cytosol)
   Genes: PON3
   Evidence: PMID 11038166, 14531725, 11950779

104. ATVACIDitr
   atorvastatin-acid [cytosol] <=> atorvastatin-acid [endoplasmic reticulum]

105. oxidation of atorvastatin acid to 4-hydroxy-atorvastatin-acid in hepatocytes, EC 1.14.13.-, 1.14.14.1
   H+ + NADPH + O2 + atorvastatin-acid => H2O + NADP+ + 4-hydroxy-atorvastatin-acid / para-hydroxy-atorvastatin acid  (endoplasmic reticulum)
   Genes: CYP3A28 or ENSBTAG00000052665 or ENSBTAG00000053645 or ENSBTAG00000054260
   Evidence: PMID 14531725, 9804052, 12036392, 15998357, 16388406, 18720283

106. glucuronidation of atorvastatin to atorvastatin acyl glucuronide (G2) in hepatocytes, EC 2.4.1.17
   UDP-glucuronate + atorvastatin-acid => UDP + atorvastatin-acyl-glucuronide / G2  (endoplasmic reticulum)
   Genes: ENSBTAG00000026181
   Evidence: PMID 17470524

107. spontaneous conversion of glucuronide (G2) to lactone form of atorvastatin
   atorvastatin-acyl-glucuronide / G2 => glucuronate + atorvastatin-lactone  (endoplasmic reticulum)
   Evidence: PMID 17470524

108. oxidation of atorvastatin lactone to 2-hydroxy-atorvastatin-lactone in hepatocytes, EC 1.14.13.-, 1.14.14.1
   H+ + NADPH + O2 + atorvastatin-lactone => H2O + NADP+ + 2-hydroxy-atorvastatin-lactone / ortho-hydroxy-atorvastatin lactone  (endoplasmic reticulum)
   Genes: CYP3A28 or ENSBTAG00000052665 or ENSBTAG00000053645 or ENSBTAG00000054260
   Evidence: PMID 14531725, 9804052, 12036392, 15998357, 16388406, 18720283

109. oxidation of atorvastatin lactone to 4-hydroxy-atorvastatin-lactone in hepatocytes, EC 1.14.13.-, 1.14.14.1
   H+ + NADPH + O2 + atorvastatin-lactone => H2O + NADP+ + 4-hydroxy-atorvastatin-lactone / para-hydroxy-atorvastatin lactone  (endoplasmic reticulum)
   Genes: CYP3A28 or ENSBTAG00000052665 or ENSBTAG00000053645 or ENSBTAG00000054260
   Evidence: PMID 14531725, 9804052, 12036392, 15998357, 16388406, 18720283

110. glucuronidation of atorvastatin lactone to atorvastain lactone ether glucuronide (G3) in hepatocytes, EC 2.4.1.17
   UDP-glucuronate + atorvastatin-lactone => H+ + UDP + atorvastatin-lactone-ether-glucuronide / G3  (endoplasmic reticulum)
   Genes: ENSBTAG00000026181
   Evidence: PMID 17470524

111. spontaneous conversion of atorvastain lactone ether glucuronide (G3) to atorvastatin-lactone in hepatocytes
   H2O + atorvastatin-lactone-ether-glucuronide / G3 => glucuronate + atorvastatin-lactone  (endoplasmic reticulum)
   Evidence: PMID 17470524

112. ATVLACitr
   atorvastatin-lactone [cytosol] <=> atorvastatin-lactone [endoplasmic reticulum]

113. uptake of atorvastatin-lactone into hepatocytes
   HCO3- [cytosol] + atorvastatin-lactone [extracellular] <=> HCO3- [extracellular] + atorvastatin-lactone [cytosol]
   Genes: SLCO2B1 or SLCO1B2
   Evidence: PMID 21942630

114. passive diffusion of atorvastatin lactone into hepatocytes
   atorvastatin-lactone [extracellular] <=> atorvastatin-lactone [cytosol]
   Evidence: PMID 21710988, 14531725

115. efflux of atorvastatin lactone by P-gp from the enterocytes into lumen, EC 3.6.3.44
   ATP [cytosol] + H2O [cytosol] + atorvastatin-lactone [cytosol] => ADP [cytosol] + H+ [cytosol] + Pi [cytosol] + atorvastatin-lactone [extracellular]
   Genes: ABCB1 or LOC100296627
   Evidence: PMID 15616150

116. cerivastatin uptake by hepatocytes
   HCO3- [cytosol] + cerivastatin [extracellular] <=> HCO3- [extracellular] + cerivastatin [cytosol]
   Genes: SLCO1B2
   Evidence: PMID 20516252

117. efflux of cerivastatin by P-gp or BCRP from the enterocytes into lumen, EC 3.6.3.44
   ATP [cytosol] + H2O [cytosol] + cerivastatin [cytosol] => ADP [cytosol] + H+ [cytosol] + Pi [cytosol] + cerivastatin [extracellular]
   Genes: ABCB1 or LOC100296627 or ABCG2
   Evidence: PMID 20103563

118. cerivastatin uptake by hepatocytes by active transport
   ATP [cytosol] + H2O [cytosol] + cerivastatin [extracellular] => ADP [cytosol] + H+ [cytosol] + Pi [cytosol] + cerivastatin [cytosol]
   Evidence: PMID 10976657

119. cerivastatin uptake by enterocytes
   cerivastatin [extracellular] <=> cerivastatin [cytosol]
   Evidence: PMID 10976657

120. CRVSitr
   cerivastatin [cytosol] <=> cerivastatin [endoplasmic reticulum]

121. demethylation of cerivastatin to M1 in hepatocytes, EC 1.14.14.1, 1.14.13.-
   2 H+ + NADPH + O2 + SAH + cerivastatin => H2O2 + NADP+ + SAM + cerivastatin-M1  (endoplasmic reticulum)
   Genes: CYP3A28 or ENSBTAG00000052665 or ENSBTAG00000053645 or ENSBTAG00000054260
   Evidence: PMID 12433802, 9172950, 10976657, 20739906, 9804052, 11129127

122. hydroxylation of cerivastatin-M1 to M24 in hepatocytes, EC 1.14.14.1, 1.14.13.-
   H+ + NADPH + O2 + cerivastatin-M1 => H2O + NADP+ + cerivastatin-M24  (endoplasmic reticulum)
   Genes: CYP3A28 or ENSBTAG00000052665 or ENSBTAG00000053645 or ENSBTAG00000054260
   Evidence: PMID 10976657, 12433802, 9172950, 20739906, 9804052, 11129127

123. CRVSM24itr
   cerivastatin-M24 [endoplasmic reticulum] <=> cerivastatin-M24 [cytosol]

124. efflux of cerivastatin-M24 into bile
   ATP [cytosol] + H2O [cytosol] + cerivastatin-M24 [cytosol] => ADP [cytosol] + H+ [cytosol] + Pi [cytosol] + cerivastatin-M24 [extracellular]
   Genes: ABCG2

125. exit of cerivastatin-M24 into hepatic vein
   cerivastatin-M24 [cytosol] <=> cerivastatin-M24 [extracellular]
   Evidence: PMID 10976657

126. glucuronidation of cerivastatin-M1, EC 2.4.1.17
   UDP-glucuronate + cerivastatin-M1 => H+ + UDP + cerivastatin-M1-glucuronide  (endoplasmic reticulum)
   Genes: ENSBTAG00000026181
   Evidence: PMID 9172950, 11950779, 15801541

127. beta-glucuronidase of cerivastatin-M1-glucuronide to M1 form, EC 3.2.1.31
   H2O + cerivastatin-M1-glucuronide => glucuronate + cerivastatin-M1  (endoplasmic reticulum)
   Genes: GUSB or LOC101904377
   Evidence: PMID 9172950, 11950779, 15801541

128. spontaneous conversion of glucuronide to cerivastatin-M22 in hepatocytes
   SAM + cerivastatin-M1-glucuronide => glucuronate + H+ + SAH + cerivastatin-M22  (endoplasmic reticulum)
   Evidence: PMID 9172950, 11950779, 15801541

129. CRVSM22itr
   cerivastatin-M22 [endoplasmic reticulum] <=> cerivastatin-M22 [cytosol]

130. de-lactonization of cerivastatin-M22 to cerivastatin-M1 in hepatocytes
   H+ + H2O + SAH + cerivastatin-M22 => SAM + cerivastatin-M1  (cytosol)
   Evidence: PMID 9172950, 11950779, 15801541

131. exit of cerivastatin-M1 into hepatic vein
   cerivastatin-M1 [cytosol] <=> cerivastatin-M1 [extracellular]
   Evidence: PMID 10976657

132. efflux of cerivastatin-M1 into bile
   ATP [cytosol] + H2O [cytosol] + cerivastatin-M1 [cytosol] => ADP [cytosol] + H+ [cytosol] + Pi [cytosol] + cerivastatin-M1 [extracellular]
   Genes: ABCG2

133. uptake of fluvastatin by enterocytes
   HCO3- [cytosol] + fluvastatin [extracellular] <=> HCO3- [extracellular] + fluvastatin [cytosol]
   Genes: SLCO2B1

134. efflux of fluvastatin into bile for excretion into faeces
   ATP [cytosol] + H2O [cytosol] + fluvastatin [cytosol] => ADP [cytosol] + H+ [cytosol] + Pi [cytosol] + fluvastatin [extracellular]
   Evidence: PMID 16046661, 16026004, 11368292

135. efflux of fluvastatin from enterocytes into portal blood
   fluvastatin [cytosol] <=> fluvastatin [extracellular]
   Evidence: PMID 11368292

136. threo isomer formation of fluvastatin
   fluvastatin => threo-isomer of fluvastain  (cytosol)
   Evidence: PMID 8104114

137. exit of threo-isomer of fluvastain into hepatic vein for excretion in urine
   threo-isomer of fluvastain [cytosol] <=> threo-isomer of fluvastain [extracellular]
   Evidence: PMID 8104114, 11368292

138. FVSitx
   fluvastatin [cytosol] <=> fluvastatin [peroxisome]

139. formation of deoxy-fluvastatin-dinor, EC 1.3.3.6, 4.2.1.17, 1.1.1.35, 2.3.1.16
   CoA + H2O + NAD+ + fluvastatin => acetyl-CoA + H+ + H2O2 + NADH + deoxy-fluvastatin-dinor  (peroxisome)
   Genes: HSD17B4 or ACAA1 or EHHADH or ACOX1
   Evidence: PMID 9804052, 8104114

140. DEOXFVSitx
   deoxy-fluvastatin-dinor [cytosol] <=> deoxy-fluvastatin-dinor [peroxisome]

141. FVSCOAhc
   ATP + CoA + fluvastatin => AMP + PPi + fluvastatin-CoA form  (cytosol)

142. FVSCOAitx
   fluvastatin-CoA form [cytosol] <=> fluvastatin-CoA form [peroxisome]

143. beta oxidation (4 cycles) & CYP oxidation of fluvastatin-CoA to des-isoproylpropionic-acid-fluvastatin-CoA in hepatocytes, EC 1.3.3.6, 4.2.1.17, 1.1.1.35, 2.3.1.16, 1.14.13.-
   4 CoA + 2 H2O + 4 NAD+ + NADPH + 2 O2 + fluvastatin-CoA form => 4 acetyl-CoA + 3 H+ + 2 H2O2 + 4 NADH + NADP+ + des-isoproylpropionic-acid-fluvastatin-CoA  (peroxisome)
   Genes: HSD17B4 or ACAA1 or EHHADH or ACOX1
   Evidence: PMID 9804052, 8104114

144. PROFVSCOAitx
   des-isoproylpropionic-acid-fluvastatin-CoA [peroxisome] <=> des-isoproylpropionic-acid-fluvastatin-CoA [cytosol]

145. thioesterase/ hydrolase for release of des-isoproylpropionic-acid-fluvastatin in hepatocytes
   H2O + 2 SAM + des-isoproylpropionic-acid-fluvastatin-CoA => CoA + 2 H+ + 2 SAH + des-isoproylpropionic-acid-fluvastatin  (cytosol)
   Evidence: PMID 9804052, 8104114

146. exit of des-isoproylpropionic-acid-fluvastatin into hepatic vein
   des-isoproylpropionic-acid-fluvastatin [cytosol] <=> des-isoproylpropionic-acid-fluvastatin [extracellular]
   Evidence: PMID 8104114, 11368292

147. FVSitr
   fluvastatin [cytosol] <=> fluvastatin [endoplasmic reticulum]

148. oxidation of fluvastatin to 5-hydroxy-fluvastatin in hepatocytes, EC 1.14.13.-, 1.14.14.1
   H+ + NADPH + O2 + fluvastatin => H2O + NADP+ + 5-hydroxy-fluvastatin  (endoplasmic reticulum)
   Genes: CYP2D43 or CYP2D6 or CYP3A28 or ENSBTAG00000052665 or ENSBTAG00000053645 or ENSBTAG00000054260
   Evidence: PMID 10064574, 11368292, 8104114, 9804052

149. glucuronidation of 5-hydroxy-fluvastatin
   UDP-glucuronate + 5-hydroxy-fluvastatin => H+ + UDP + 5-hydroxy-fluvastatin-glucuronide  (endoplasmic reticulum)
   Evidence: PMID 8104114

150. 5OHFVSGLUitr
   5-hydroxy-fluvastatin-glucuronide [cytosol] <=> 5-hydroxy-fluvastatin-glucuronide [endoplasmic reticulum]

151. glucuronidation of 6-hydroxy-fluvastatin
   UDP-glucuronate + 5-hydroxy-fluvastatin => H+ + UDP + 6-hydroxy-fluvastatin-glucuronide  (endoplasmic reticulum)
   Evidence: PMID 8104114

152. 6OHFVSGLUitr
   6-hydroxy-fluvastatin-glucuronide [cytosol] <=> 6-hydroxy-fluvastatin-glucuronide [endoplasmic reticulum]

153. 5OHFVSitr
   5-hydroxy-fluvastatin [endoplasmic reticulum] <=> 5-hydroxy-fluvastatin [cytosol]

154. efflux of 5-hydroxy-fluvastatin into bile for excretion into faeces
   ATP [cytosol] + H2O [cytosol] + 5-hydroxy-fluvastatin [cytosol] => ADP [cytosol] + H+ [cytosol] + Pi [cytosol] + 5-hydroxy-fluvastatin [extracellular]
   Evidence: PMID 16046661, 16026004, 11368292

155. glucuronidation of fluvastatin
   UDP-glucuronate + fluvastatin => H+ + UDP + fluvstatin-glucuronide  (endoplasmic reticulum)
   Evidence: PMID 15801541, 11950779, 8104114

156. spontaneous conversion of glucuronide to trans-lactone-fluvastatin in hepatocytes
   fluvstatin-glucuronide => glucuronate + trans-lactone-fluvastatin  (endoplasmic reticulum)
   Evidence: PMID 15801541, 11950779, 8104114

157. hydrolysis of lactone to fluvastatin in hepatocytes
   H2O + trans-lactone-fluvastatin => fluvastatin  (endoplasmic reticulum)
   Evidence: PMID 15801541, 11950779, 8104114

158. TLACFVSitr
   trans-lactone-fluvastatin [endoplasmic reticulum] <=> trans-lactone-fluvastatin [cytosol]

159. exit of trans-lactone-fluvastatin into hepatic vein for excretion in urine
   trans-lactone-fluvastatin [cytosol] <=> trans-lactone-fluvastatin [extracellular]
   Evidence: PMID 8104114, 11368292

160. uptake of pitavastatin by enterocytes
   HCO3- [cytosol] + pitavastatin [extracellular] <=> HCO3- [extracellular] + pitavastatin [cytosol]
   Genes: SLCO1A2 or SLCO2B1

161. uptake of pravastatin by enterocytes
   HCO3- [cytosol] + pravastatin [extracellular] <=> HCO3- [extracellular] + pravastatin [cytosol]
   Genes: SLCO2B1
   Evidence: PMID 12724351

162. uptake of rosuvastatin by enterocytes
   HCO3- [cytosol] + rosuvastatin [extracellular] <=> HCO3- [extracellular] + rosuvastatin [cytosol]
   Genes: SLCO1A2 or SLCO2B1

163. uptake of simvastatin by hepatocytes
   HCO3- [cytosol] + simvastatin lactone form [extracellular] <=> HCO3- [extracellular] + simvastatin lactone form [cytosol]
   Genes: SLCO1B2
   Evidence: PMID 21245207, 19785645, 21942630, 21436344

164. uptake of torasemide into enterocytes via antiport
   HCO3- [cytosol] + Torasemide [extracellular] <=> HCO3- [extracellular] + Torasemide [cytosol]

165. efflux of Torasemide into hepatic vein
   chloride [extracellular] + Torasemide [cytosol] <=> chloride [cytosol] + Torasemide [extracellular]
   Evidence: PMID 9474471, 16934049, 10919840

166. uptake of Losartan-E3174 into hepatocytes
   chloride [cytosol] + Losartan-E3174/ losartan-M6 [extracellular] <=> chloride [extracellular] + Losartan-E3174/ losartan-M6 [cytosol]
   Evidence: PMID 12024214

167. uptake of Losartan-E3174 into hepatocytes via diffusion
   Losartan-E3174/ losartan-M6 [extracellular] <=> Losartan-E3174/ losartan-M6 [cytosol]
   Evidence: PMID 16029066

168. LST4EXPitr
   Losartan-E3174/ losartan-M6 [endoplasmic reticulum] <=> Losartan-E3174/ losartan-M6 [cytosol]

169. uptake of Losartan-N2-glucuronide / Losartan-M7 into hepatocytes
   chloride [cytosol] + Losartan-N2-glucuronide / Losartan-M7 [extracellular] <=> chloride [extracellular] + Losartan-N2-glucuronide / Losartan-M7 [cytosol]
   Evidence: PMID 12024214

170. uptake of Losartan-N2-glucuronide / Losartan-M7 into hepatocytes via diffusion
   Losartan-N2-glucuronide / Losartan-M7 [extracellular] <=> Losartan-N2-glucuronide / Losartan-M7 [cytosol]
   Evidence: PMID 16029066

171. LSTNM7itr
   Losartan-N2-glucuronide / Losartan-M7 [endoplasmic reticulum] <=> Losartan-N2-glucuronide / Losartan-M7 [cytosol]

172. uptake of losartan via antiport into enterocytes
   chloride [cytosol] + Losartan [extracellular] <=> chloride [extracellular] + Losartan [cytosol]
   Evidence: PMID 12024214

173. efflux of losartan by P-gp from the enterocytes into lumen, EC 3.6.3.44
   ATP [cytosol] + H2O [cytosol] + Losartan [cytosol] => ADP [cytosol] + H+ [cytosol] + Pi [cytosol] + Losartan [extracellular]
   Genes: ABCB1 or LOC100296627
   Evidence: PMID 20103563

174. uptake of losartan via diffusion into enterocytes
   Losartan [extracellular] <=> Losartan [cytosol]
   Evidence: PMID 10725273, 18824524

Subsystem: Drug metabolism